Organism: Arthrobacter oryzae. Proteins placed by automatic annotation (unreviewed entries).

Sub-pathway: XMP from IMP
Step 1 of 1: IMP dehydrogenase (EC 1.1.1.205). Genes: guaB (D7003_10145, A0A3N0BZX3)
  IMP + NAD(+) + H2O = XMP + NADH + H(+) [RHEA:11708]

Pathway: XMP biosynthesis via de novo pathway (purine metabolism) in Arthrobacter oryzae.
